# Lipopolysaccharide biosynthesis - Zoogloeaceae bacteirum Par-f-2
KEGG pathway zpa00540
Organism: Zoogloeaceae bacteirum Par-f-2 (Prokaryotes > Bacteria > Betaproteobacteria > unclassified Zoogloeaceae)
Genes are placed on KEGG's reference pathway by orthology. The organism may not use every step.
Class: Metabolism > Glycan biosynthesis and metabolism

Lipopolysaccharide (LPS) is the major component of the outer membrane of Gram-negative bacteria consisting of three domains: a hydrophobic anchor called lipid A, a non-repeating core oligosaccharide (OS) and a repetitive glycan polymer called O-antigen or O-polysaccharide (O-PS). The enzymes for the biosynthesis of lipid A are well conserved among Gram-negative bacterial species. The core OS connecting lipid A with O-antigen is divided into inner and outer parts. Five core types, K-12 and R1-R4, are identified in Escherichia coli, with the common inner part composed of Kdo (ketodeoxyoctulosonic acid) and Hep (heptose) residues and the outer part made of various sugar residues. O-antigen is the most variable part used for serotyping of pathogenic Escherichia coli, where about 170 types are known. All three domains are involved in toxicity, pathogenicity, antimicrobial resistance and other activities.

KDO2-lipid A biosynthesis, Raetz pathway, LpxL-LpxM type (module M00060, partly present):
Step 1: UDP-N-acetyl-alpha-D-glucosamine => UDP-3-O-(3-hydroxytetradecanoyl)-N-acetylglucosamine. (3R)-3-Hydroxytetradecanoyl-[acyl-carrier protein] + UDP-N-acetyl-alpha-D-glucosamine <=> Acyl-carrier protein + UDP-3-O-(3-hydroxytetradecanoyl)-N-acetylglucosamine (R04567, EC 2.3.1.129). Catalysed by UDP-N-acetylglucosamine acyltransferase: C3497_07315.
Step 2: UDP-3-O-(3-hydroxytetradecanoyl)-N-acetylglucosamine => UDP-3-O-(3-hydroxytetradecanoyl)-D-glucosamine. UDP-3-O-(3-hydroxytetradecanoyl)-N-acetylglucosamine + H2O <=> UDP-3-O-(3-hydroxytetradecanoyl)-D-glucosamine + Acetate (R04587, EC 3.5.1.108). Catalysed by UDP-3-O-[3-hydroxymyristoyl] N-acetylglucosamine deacetylase: C3497_12100.
Step 3: UDP-3-O-(3-hydroxytetradecanoyl)-D-glucosamine => UDP-2,3-bis(3-hydroxytetradecanoyl)glucosamine. UDP-3-O-(3-hydroxytetradecanoyl)-D-glucosamine + (3R)-3-Hydroxytetradecanoyl-[acyl-carrier protein] <=> UDP-2,3-bis(3-hydroxytetradecanoyl)glucosamine + Acyl-carrier protein (R04550, EC 2.3.1.191). Catalysed by UDP-3-O-[3-hydroxymyristoyl] glucosamine N-acyltransferase: lpxD (C3497_07325).
Step 4: UDP-2,3-bis(3-hydroxytetradecanoyl)glucosamine => Lipid X. UDP-2,3-bis(3-hydroxytetradecanoyl)glucosamine + H2O <=> UMP + Lipid X (R04549, EC 3.6.1.54). Catalysed by UDP-2,3-diacylglucosamine hydrolase: C3497_04130.
Step 5: UDP-2,3-bis(3-hydroxytetradecanoyl)glucosamine + Lipid X => Lipid A disaccharide. UDP-2,3-bis(3-hydroxytetradecanoyl)glucosamine + Lipid X <=> UDP + Lipid A disaccharide (R04606, EC 2.4.1.182). Catalysed by lipid-A-disaccharide synthase: C3497_07310.
Step 6: Lipid A disaccharide => 2,3,2'3'-Tetrakis(3-hydroxytetradecanoyl)-D-glucosaminyl-1,6-beta-D-glucosamine 1,4'-bisphosphate. ATP + Lipid A disaccharide <=> ADP + 2,3,2'3'-Tetrakis(3-hydroxytetradecanoyl)-D-glucosaminyl-1,6-beta-D-glucosamine 1,4'-bisphosphate (R04657, EC 2.7.1.130). Catalysed by tetraacyldisaccharide 4'-kinase: C3497_06635.
Step 7: 2,3,2'3'-Tetrakis(3-hydroxytetradecanoyl)-D-glucosaminyl-1,6-beta-D-glucosamine 1,4'-bisphosphate => 3-Deoxy-D-manno-octulosonyl-lipid IV(A). 2,3,2'3'-Tetrakis(3-hydroxytetradecanoyl)-D-glucosaminyl-1,6-beta-D-glucosamine 1,4'-bisphosphate + CMP-3-deoxy-D-manno-octulosonate <=> 3-Deoxy-D-manno-octulosonyl-lipid IV(A) + CMP (R04658, EC 2.4.99.12). Catalysed by 3-deoxy-D-manno-octulosonic-acid transferase: C3497_12380.
Step 8: 3-Deoxy-D-manno-octulosonyl-lipid IV(A) => KDO2-lipid IVA. 3-Deoxy-D-manno-octulosonyl-lipid IV(A) + CMP-3-deoxy-D-manno-octulosonate <=> KDO2-lipid IVA + CMP (R05074, EC 2.4.99.13). Catalysed by 3-deoxy-D-manno-octulosonic-acid transferase: C3497_12380.
Step 9: KDO2-lipid IVA => Lauroyl-KDO2-lipid IV(A). Dodecanoyl-[acyl-carrier protein] + KDO2-lipid IVA <=> Lauroyl-KDO2-lipid IV(A) + Acyl-carrier protein (R05146, EC 2.3.1.241). Catalysed by Kdo2-lipid IVA lauroyltransferase/acyltransferase: C3497_01310, C3497_01315.
Step 10: Lauroyl-KDO2-lipid IV(A) => KDO2-lipid A. Reaction R05075. No gene is listed for this step.

Further reactions:
  1-Dephospho-KDO2-lipid A => 1-PEtN-KDO2-lipid A. Phosphatidylethanolamine + 1-Dephospho-KDO2-lipid A <=> Diacylglycerol + 1-PEtN-KDO2-lipid A (R12202, EC 2.7.8.43). Catalysed by lipid A ethanolaminephosphotransferase: C3497_05585.
  KDO2-lipid A => KDO2-lipid A 1-(2-aminoethyl diphosphate). Phosphatidylethanolamine + KDO2-lipid A <=> Diacylglycerol + KDO2-lipid A 1-(2-aminoethyl diphosphate) (R11555, EC 2.7.8.43). Catalysed by lipid A ethanolaminephosphotransferase: C3497_05585.
  KDO2-lipid A 1-(2-aminoethyl diphosphate) => KDO2-lipid A 1,4'-bis(2-aminoethyl diphosphate). Phosphatidylethanolamine + KDO2-lipid A 1-(2-aminoethyl diphosphate) <=> Diacylglycerol + KDO2-lipid A 1,4'-bis(2-aminoethyl diphosphate) (R11557, EC 2.7.8.43). Catalysed by lipid A ethanolaminephosphotransferase: C3497_05585.
  D-Arabinose 5-phosphate => 3-Deoxy-D-manno-octulosonate 8-phosphate. 3-Deoxy-D-manno-octulosonate 8-phosphate + Orthophosphate <=> Phosphoenolpyruvate + D-Arabinose 5-phosphate + H2O (R03254, EC 2.5.1.55). Catalysed by 2-dehydro-3-deoxyphosphooctonate aldolase (KDO 8-P synthase): C3497_07500.
  3-Deoxy-D-manno-octulosonate 8-phosphate => 3-Deoxy-D-manno-octulosonate. 3-Deoxy-D-manno-octulosonate 8-phosphate + H2O <=> 3-Deoxy-D-manno-octulosonate + Orthophosphate (R03350, EC 3.1.3.45). Catalysed by 3-deoxy-D-manno-octulosonate 8-phosphate phosphatase (KDO 8-P phosphatase): C3497_11490.
  3-Deoxy-D-manno-octulosonate => CMP-3-deoxy-D-manno-octulosonate. CTP + 3-Deoxy-D-manno-octulosonate <=> Diphosphate + CMP-3-deoxy-D-manno-octulosonate (R03351, EC 2.7.7.38). Catalysed by 3-deoxy-manno-octulosonate cytidylyltransferase (CMP-KDO synthetase): C3497_06640.
  Sedoheptulose 7-phosphate <=> D-glycero-beta-D-manno-Heptose 7-phosphate (R05645, EC 5.3.1.28). Catalysed by D-sedoheptulose 7-phosphate isomerase: C3497_12205.
  D-glycero-beta-D-manno-Heptose 7-phosphate => D-glycero-beta-D-manno-Heptose 1,7-bisphosphate. ATP + D-glycero-beta-D-manno-Heptose 7-phosphate <=> ADP + D-glycero-beta-D-manno-Heptose 1,7-bisphosphate (R05646, EC 2.7.1.167). Catalysed by D-beta-D-heptose 7-phosphate kinase / D-beta-D-heptose 1-phosphate adenosyltransferase: rfaE1 (C3497_12845).
  D-glycero-beta-D-manno-Heptose 1,7-bisphosphate => D-glycero-beta-D-manno-Heptose 1-phosphate. D-glycero-beta-D-manno-Heptose 1,7-bisphosphate + H2O <=> D-glycero-beta-D-manno-Heptose 1-phosphate + Orthophosphate (R05647, EC 3.1.3.82). Catalysed by D-glycero-D-manno-heptose 1,7-bisphosphate phosphatase: C3497_11520.
  D-glycero-beta-D-manno-Heptose 1-phosphate => ADP-D-glycero-beta-D-manno-heptose. ATP + D-glycero-beta-D-manno-Heptose 1-phosphate <=> Diphosphate + ADP-D-glycero-beta-D-manno-heptose (R05644, EC 2.7.7.70). Catalysed by D-beta-D-heptose 7-phosphate kinase / D-beta-D-heptose 1-phosphate adenosyltransferase: rfaE1; D-glycero-beta-D-manno-heptose 1-phosphate adenylyltransferase: rfaE2 (C3497_10580).
  Sedoheptulose 7-phosphate <=> D-glycero-alpha-D-manno-Heptose 7-phosphate (R09769, EC 5.3.1.28). Catalysed by D-sedoheptulose 7-phosphate isomerase: C3497_12205.
  D-glycero-alpha-D-manno-Heptose 1,7-bisphosphate => D-glycero-alpha-D-manno-Heptose 1-phosphate. D-glycero-alpha-D-manno-Heptose 1,7-bisphosphate + H2O <=> D-glycero-alpha-D-manno-Heptose 1-phosphate + Orthophosphate (R09771, EC 3.1.3.83). Catalysed by D-glycero-D-manno-heptose 1,7-bisphosphate phosphatase: C3497_11520.
  Octadecanoyl-[acyl-carrier protein] + H. pylori KDO2-lipid IVA <=> Stearoyl-KDO2-lipid IVA + Acyl-carrier protein (R12193, EC 2.3.1.-). Catalysed by Kdo2-lipid IVA lauroyltransferase/acyltransferase: C3497_01310, C3497_01315.
  D-Arabinose 5-phosphate <=> D-Ribulose 5-phosphate (R01530, EC 5.3.1.13). Catalysed by arabinose-5-phosphate isomerase: C3497_11485.
  3-Deoxy-D-manno-octulosonyl-lipid IV(A) + CMP-3-deoxy-D-manno-octulosonate <=> Di[3-deoxy-D-manno-octulosonyl]-lipid IV(A) + CMP (R06285, EC 2.4.99.13). Catalysed by 3-deoxy-D-manno-octulosonic-acid transferase: C3497_12380.

Other genes on the map:
  C3497_12805: glycosyltransferase family 9 protein [K02841; EC 2.4.99.23]
  C3497_12810: O-antigen ligase family protein [K02847; EC 2.4.99.26]
